Organism: Homo sapiens
Evidence: text mining, prediction, high-throughput screens or automatic expansion of pathway diagrams; not curated as such by hand

Text-mined or predicted regulation:
1. Transcription factors without a cited paper, each regulates transcription of [this gene product]: CTCF, ETS1, RUNX1 [PAZAR, DoRothEA confidence D]

Intercellular roles and location: ecm, intracellular

Target: KRT72
Identifier: Q14CN4
Protein name: Keratin, type II cytoskeletal 72